MapMan bin: Protein modification > phosphorylation > protein serine/threonine phosphatase superfamily > PPP Fe-Zn-dependent phosphatase families > PP2A-class  phosphatase complexes > catalytic component C
Species: Calamus simplicifolius
Database: MapMan bin assignment (PLAZA 5.0)
Identifier: 18.4.25.1.2.5
Parent bin: Protein modification > phosphorylation > protein serine/threonine phosphatase superfamily > PPP Fe-Zn-dependent phosphatase families > PP2A-class  phosphatase complexes

Genes assigned to this bin (2):
- CALSI_Maker00001778
- CALSI_Maker00024504
